Organism: Bordetella genomosp. 7. Proteins placed by automatic annotation (unreviewed entries).

Member: starch synthase (EC 2.4.1.21). Genes: glgA (CAL19_08210, A0A261RBY5)
  [(1->4)-alpha-D-glucosyl](n) + ADP-alpha-D-glucose = [(1->4)-alpha-D-glucosyl](n+1) + ADP + H(+) [RHEA:18189]
Other members. Genes: glgB (CAL19_08195, A0A261RBX1)

Pathway: glycogen biosynthesis (glycan biosynthesis) in Bordetella genomosp. 7.
